Pathway: Pyrimidine metabolism - Aquibium oceanicum
KEGG pathway meso00240
Organism: Aquibium oceanicum (Prokaryotes > Bacteria > Alphaproteobacteria > Aquibium)
Genes are placed on KEGG's reference pathway by orthology. The organism may not use every step.
Only part of this genome's gene assignments is listed here.
Class: Metabolism > Nucleotide metabolism

Reactions:
5,6-Dihydrouracil <=> 3-Ureidopropionate. 5,6-Dihydrouracil + H2O <=> 3-Ureidopropionate (R02269, EC 3.5.2.2). Catalysed by dihydropyrimidinase: BSQ44_17810.
(R)-5,6-Dihydrothymine <=> (R)-3-Ureidoisobutyrate. (R)-5,6-Dihydrothymine + H2O <=> (R)-3-Ureidoisobutyrate (R03055, EC 3.5.2.2). Catalysed by dihydropyrimidinase: BSQ44_17810.
N-Carbamoyl-L-aspartate <=> (S)-Dihydroorotate. (S)-Dihydroorotate + H2O <=> N-Carbamoyl-L-aspartate (R01993, EC 3.5.2.3). Catalysed by dihydroorotase: BSQ44_04530.
Uracil => UMP. UMP + Diphosphate <=> Uracil + 5-Phospho-alpha-D-ribose 1-diphosphate (R00966, EC 2.4.2.9). Catalysed by uracil phosphoribosyltransferase: BSQ44_02920.
UMP => Uridine. UMP + H2O <=> Uridine + Orthophosphate (R00963, EC 3.1.3.5). Catalysed by 5'/3'-nucleotidase: BSQ44_14370.
dUMP => Deoxyuridine. dUMP + H2O <=> Deoxyuridine + Orthophosphate (R02102, EC 3.1.3.5). Catalysed by 5'/3'-nucleotidase: BSQ44_14370.
Deoxyuridine => dUMP. ATP + Deoxyuridine <=> ADP + dUMP (R02099, EC 2.7.1.21). Catalysed by thymidine kinase: BSQ44_08390.
Deoxyuridine <=> Uracil. Deoxyuridine + Orthophosphate <=> Uracil + 2-Deoxy-D-ribose 1-phosphate (R02484, EC 2.4.2.4). Catalysed by thymidine phosphorylase: BSQ44_02930.
dTMP => Thymidine. dTMP + H2O <=> Thymidine + Orthophosphate (R01569, EC 3.1.3.5). Catalysed by 5'/3'-nucleotidase: BSQ44_14370.
Thymidine => dTMP. ATP + Thymidine <=> ADP + dTMP (R01567, EC 2.7.1.21). Catalysed by thymidine kinase: BSQ44_08390.
Thymidine <=> Thymine + 2-Deoxy-D-ribose 1-phosphate. Thymidine + Orthophosphate <=> Thymine + 2-Deoxy-D-ribose 1-phosphate (R01570, EC 2.4.2.4). Catalysed by thymidine phosphorylase: BSQ44_02930.
dTTP => dTMP. dTTP + H2O <=> dTMP + Diphosphate (R11323, EC 3.6.1.9, 3.6.1.-). Catalysed by nucleoside triphosphate diphosphatase: BSQ44_15180; nucleoside triphosphate pyrophosphatase: BSQ44_19720.
UTP => UMP. UTP + H2O <=> UMP + Diphosphate (R00662, EC 3.6.1.9, 3.6.1.-). Catalysed by nucleoside triphosphate diphosphatase: BSQ44_15180; nucleoside triphosphate pyrophosphatase: BSQ44_19720.
CTP => CMP. CTP + H2O <=> CMP + Diphosphate (R00515, EC 3.6.1.9, 3.6.1.-). Catalysed by nucleoside triphosphate diphosphatase: BSQ44_15180; nucleoside triphosphate pyrophosphatase: BSQ44_19720.
CMP => Cytidine. CMP + H2O <=> Cytidine + Orthophosphate (R00511, EC 3.1.3.5). Catalysed by 5'/3'-nucleotidase: BSQ44_14370.
dCMP => Deoxycytidine. dCMP + H2O <=> Deoxycytidine + Orthophosphate (R01664, EC 3.1.3.5). Catalysed by 5'/3'-nucleotidase: BSQ44_14370.
2',3'-Cyclic UMP => 3'-UMP. 2',3'-Cyclic UMP + H2O <=> 3'-UMP (R03538, EC 3.1.4.16). Catalysed by 2',3'-cyclic-nucleotide 2'-phosphodiesterase / 3'-nucleotidase: cpdB (BSQ44_14940).
3'-UMP => Uridine. 3'-UMP + H2O <=> Uridine + Orthophosphate (R01877, EC 3.1.3.6). Catalysed by 2',3'-cyclic-nucleotide 2'-phosphodiesterase / 3'-nucleotidase: cpdB; 5'/3'-nucleotidase: BSQ44_14370.
2',3'-Cyclic CMP => 3'-CMP. 2',3'-Cyclic CMP + H2O <=> 3'-CMP (R03929, EC 3.1.4.16). Catalysed by 2',3'-cyclic-nucleotide 2'-phosphodiesterase / 3'-nucleotidase: cpdB.
3'-CMP => Cytidine. 3'-CMP + H2O <=> Cytidine + Orthophosphate (R02370, EC 3.1.3.6). Catalysed by 2',3'-cyclic-nucleotide 2'-phosphodiesterase / 3'-nucleotidase: cpdB; 5'/3'-nucleotidase: BSQ44_14370.

Modules complete in this genome:
Pyrimidine degradation, uracil => beta-alanine, thymine => 3-aminoisobutanoate (M00046)
